Target: Synj2bp
Organism: Rattus norvegicus (translated from human by orthology)
Evidence: text mining, prediction, high-throughput screens or automatic expansion of pathway diagrams; not curated as such by hand
Identifier: Q9WVJ4
Protein name: Synaptojanin-2-binding protein

Text-mined or predicted regulation:
- Transcription factors without a cited paper, each regulates transcription of Synj2bp: A0A8I5ZMQ8, Esr1, Ets1, Foxa1, Gata3, Tal1, Tfap2c [PAZAR, DoRothEA confidence D]